Cellular respiration > oxidative phosphorylation > NADH dehydrogenase complex > non-core modules > component NduFS6
Salvia bowleyana, MapMan bin assignment (PLAZA 5.0)

Identifier: 2.4.1.4.5
Parent bin: Cellular respiration > oxidative phosphorylation > NADH dehydrogenase complex > non-core modules

Genes assigned to this bin (1):
- SalBow2G2234
